One subsystem of Oribacterium_sp._NK2B42_[OrispNK2B42_FD]-draft (thh32/MiMiC2), a genome-scale metabolic model of Oribacterium sp. NK2B42: 23 reactions and 3 genes.

- NAD + Ethanol <-> H+ + NADH + Acetaldehyde in the cytosol. Ethanol:NAD+ oxidoreductase (EC 1.1.1.1), encoded by scaffold00024_26305_25106.
- NAD + Glycerol <-> H+ + NADH + D-Glyceraldehyde in the cytosol. Glycerol:NAD+ oxidoreductase (EC 1.1.1.1), encoded by scaffold00024_26305_25106.
- NAD + Retinol <-> H+ + NADH + Retinal in the cytosol. Retinol:NAD+ oxidoreductase (EC 1.1.1.1), encoded by scaffold00024_26305_25106.
- H+ + NADH + Propanal <-> NAD + Optal in the cytosol. Propane-1,3-diol:NAD+ 1-oxidoreductase (EC 1.1.1.202), encoded by scaffold00006_28590_29630 or scaffold00024_26305_25106.
- H2O + O2 + Tyramine -> NH3 + H2O2 + 4-Hydroxyphenylacetaldehyde in the cytosol. Tyramine:oxygen oxidoreductase(deaminating)(flavin-containing) (EC 1.4.3.21), encoded by scaffold00013_39712_38537.
- NAD + Tyrosol <-> H+ + NADH + 4-Hydroxyphenylacetaldehyde in the cytosol. 4-Hydroxyphenylethanol:NAD+ oxidoreductase (EC 1.1.1.1), encoded by scaffold00024_26305_25106.
- H2O + O2 + Aminoacetone -> NH3 + H2O2 + 2-Oxopropanal in the cytosol. Aminoacetone:oxygen oxidoreductase(deaminating)(flavin-containing) (EC 1.4.3.21), encoded by scaffold00013_39712_38537.
- NAD + 2-phenylethanol <-> H+ + NADH + alpha-Tolualdehyde in the cytosol. Phenylethylalcohol:NAD+ oxidoreductase (EC 1.1.1.1), encoded by scaffold00024_26305_25106.
- H2O + O2 + Phenethylamine -> NH3 + H2O2 + alpha-Tolualdehyde in the cytosol. Phenethylamine:oxygen oxidoreductase (deaminating) (EC 1.4.3.21), encoded by scaffold00013_39712_38537.
- H2O + O2 + Dopamine -> NH3 + H2O2 + Protocatechuatealdehyde in the cytosol. 4-(2-Aminoethyl)-1,2-benzenediol:oxygen oxidoreductase(deaminating)(flavin-containing) (EC 1.4.3.21), encoded by scaffold00013_39712_38537.
- NAD + 5beta-Cholestane-3alpha,7alpha,26-triol <-> H+ + NADH + 3alpha,7alpha-Dihydroxy-5beta-cholestan-26-al in the cytosol. rxn03282 (EC 1.1.1.1), encoded by scaffold00024_26305_25106.
- NAD + 3,4-Dihydroxyphenylethyleneglycol <-> H+ + NADH + 3,4-Dihydroxymandelaldehyde in the cytosol. 3,4-Dihydroxyphenylethyleneglycol:NAD+ oxidoreductase (EC 1.1.1.1), encoded by scaffold00024_26305_25106.
- NAD + Isoamyl alcohol <-> H+ + NADH + 3-Methylbutanal in the cytosol. 3-Methylbutanol:NAD(P) oxidoreductase (EC 1.1.1.1), encoded by scaffold00024_26305_25106.
- NAD + 1-Naphthalenemethanol <-> H+ + NADH + 1-Naphthaldehyde in the cytosol. 1-hydroxymethylnaphthalene:NAD+ oxidoreductase (EC 1.1.1.1), encoded by scaffold00024_26305_25106.
- NAD + (2-Naphthyl)methanol <-> H+ + NADH + 2-Naphthaldehyde in the cytosol. (2-naphthyl)methanol:NAD+ oxidoreductase (EC 1.1.1.1), encoded by scaffold00024_26305_25106.
- H+ + NADH + Chloral hydrate -> H2O + NAD + Trichloroethanol in the cytosol. Trichloroethanol:NAD+ oxidoreductase (EC 1.1.1.1), encoded by scaffold00024_26305_25106.
- NAD + Choline -> H+ + NADH + Betaine aldehyde in the cytosol. choline dehydrogenase (EC 1.1.1.1), encoded by scaffold00024_26305_25106.
- NADP + Choline <-> H+ + NADPH + Betaine aldehyde in the cytosol. rxn12191 (EC 1.1.1.1), encoded by scaffold00024_26305_25106.
- H+ + NADH + Aldophosphamide <-> NAD + Alcophosphamide in the cytosol. alcophosphamide:NAD+ oxidoreductase (EC 1.1.1.1), encoded by scaffold00024_26305_25106.
- NAD + 2-Phenyl-1,3-propanediol monocarbamate <-> H+ + NADH + 3-Carbamoyl-2-phenylpropionaldehyde in the cytosol. 2-phenyl-1,3-propanediol monocarbamate:NAD+ oxidoreductase (EC 1.1.1.1), encoded by scaffold00024_26305_25106.
- NAD + 4-Hydroxy-5-phenyltetrahydro-1,3-oxazin-2-one <-> H+ + NADH + 5-Phenyl-1,3-oxazinane-2,4-dione in the cytosol. 4-hydroxy-5-phenyltetrahydro-1,3-oxazin-2-one:NAD+ oxidoreductase (EC 1.1.1.1), encoded by scaffold00024_26305_25106.
- NAD + trans-3-Chloro-2-propene-1-ol <-> H+ + NADH + 3-Chloroallyl aldehyde in the cytosol. trans-3-Chloro-2-propene-1-ol:NAD+ oxidoreductase (EC 1.1.1.1), encoded by scaffold00024_26305_25106.
- NAD + cis-3-Chloro-2-propene-1-ol <-> H+ + NADH + cis-3-Chloroallyl aldehyde in the cytosol. cis-3-Chloro-2-propene-1-ol:NAD+ oxidoreductase (EC 1.1.1.1), encoded by scaffold00024_26305_25106.

Subsystem: noradrenaline and adrenaline degradation